Coenzyme F420 biosynthesis in Aeromicrobium camelliae

Class: Cofactor biosynthesis. Proteins placed by automatic annotation (unreviewed entries).

Member: phosphoenolpyruvate guanylyltransferase (EC 2.7.7.105). Genes: cofC (EHW97_04150, A0A3N6X5H5)
  phosphoenolpyruvate + GTP + H(+) = enolpyruvoyl-2-diphospho-5'-guanosine + diphosphate [RHEA:30519]
